One subsystem of PanModelwithfullOG (Yeast-Species-GEMs, pan), a genome-scale metabolic model of Saccharomyces cerevisiae S288C: 18 reactions and 104 genes (part 5 of 20).

(continued) yHAB134_Kazachstania_turicensis@Seq_5330 and COX4 and COX13 and yHMPu5000034614_Saturnispora_silvae@Seq_1649 and COX5A and RIC1 and COX8 and COX7) or (yHMPu5000026145_Ambrosiozyma_vanderkliftii@Seq_1058 and yHMPu5000041678_Debaryomyces_prosopidis@Seq_2261 and COX3 and COX9 and yHAB134_Kazachstania_turicensis@Seq_5330 and COX4 and COX13 and yHMPu5000034631_Martiniozyma_abiesophila@Seq_6996 and COX5A and RIC1 and COX8 and COX7) or (yHMPu5000026145_Ambrosiozyma_vanderkliftii@Seq_1743 and COX2 and COX3 and COX9 and CYC7 and COX4 and COX13 and COX6 and COX5A and RIC1 and COX8 and COX7) or (yHMPu5000026145_Ambrosiozyma_vanderkliftii@Seq_1743 and COX2 and COX3 and COX9 and CYC7 and COX4 and COX13 and yHMPu5000034614_Saturnispora_silvae@Seq_1649 and COX5A and RIC1 and COX8 and COX7) or (yHMPu5000026145_Ambrosiozyma_vanderkliftii@Seq_1743 and COX2 and COX3 and COX9 and CYC7 and COX4 and COX13 and yHMPu5000034631_Martiniozyma_abiesophila@Seq_6996 and COX5A and RIC1 and COX8 and COX7) or (yHMPu5000026145_Ambrosiozyma_vanderkliftii@Seq_1743 and COX2 and COX3 and COX9 and COX23 and COX20 and COX18 and YCR087C-A and COX11 and COX19) or (yHMPu5000026145_Ambrosiozyma_vanderkliftii@Seq_1743 and COX2 and COX3 and COX9 and COX23 and COX20 and COX18 and YCR087C-A and yHMPu5000034631_Martiniozyma_abiesophila@Seq_9324 and COX19) or (yHMPu5000026145_Ambrosiozyma_vanderkliftii@Seq_1743 and COX2 and COX3 and COX9 and yHAB134_Kazachstania_turicensis@Seq_5330 and COX4 and COX13 and COX6 and COX5A and RIC1 and COX8 and COX7) or (yHMPu5000026145_Ambrosiozyma_vanderkliftii@Seq_1743 and COX2 and COX3 and COX9 and yHAB134_Kazachstania_turicensis@Seq_5330 and COX4 and COX13 and yHMPu5000034614_Saturnispora_silvae@Seq_1649 and COX5A and RIC1 and COX8 and COX7) or (yHMPu5000026145_Ambrosiozyma_vanderkliftii@Seq_1743 and COX2 and COX3 and COX9 and yHAB134_Kazachstania_turicensis@Seq_5330 and COX4 and COX13 and yHMPu5000034631_Martiniozyma_abiesophila@Seq_6996 and COX5A and RIC1 and COX8 and COX7) or (yHMPu5000026145_Ambrosiozyma_vanderkliftii@Seq_1743 and Spathaspora_girioi@Seq_4891 and COX3 and COX9 and CYC7 and COX4 and COX13 and COX6 and COX5A and RIC1 and COX8 and COX7) or (yHMPu5000026145_Ambrosiozyma_vanderkliftii@Seq_1743 and Spathaspora_girioi@Seq_4891 and COX3 and COX9 and CYC7 and COX4 and COX13 and yHMPu5000034614_Saturnispora_silvae@Seq_1649 and COX5A and RIC1 and COX8 and COX7) or (yHMPu5000026145_Ambrosiozyma_vanderkliftii@Seq_1743 and Spathaspora_girioi@Seq_4891 and COX3 and COX9 and CYC7 and COX4 and COX13 and yHMPu5000034631_Martiniozyma_abiesophila@Seq_6996 and COX5A and RIC1 and COX8 and COX7) or (yHMPu5000026145_Ambrosiozyma_vanderkliftii@Seq_1743 and Spathaspora_girioi@Seq_4891 and COX3 and COX9 and COX23 and COX20 and COX18 and YCR087C-A and COX11 and COX19) or (yHMPu5000026145_Ambrosiozyma_vanderkliftii@Seq_1743 and Spathaspora_girioi@Seq_4891 and COX3 and COX9 and COX23 and COX20 and COX18 and YCR087C-A and yHMPu5000034631_Martiniozyma_abiesophila@Seq_9324 and COX19) or (yHMPu5000026145_Ambrosiozyma_vanderkliftii@Seq_1743 and Spathaspora_girioi@Seq_4891 and COX3 and COX9 and yHAB134_Kazachstania_turicensis@Seq_5330 and COX4 and COX13 and COX6 and COX5A and RIC1 and COX8 and COX7) or (yHMPu5000026145_Ambrosiozyma_vanderkliftii@Seq_1743 and Spathaspora_girioi@Seq_4891 and COX3 and COX9 and yHAB134_Kazachstania_turicensis@Seq_5330 and COX4 and COX13 and yHMPu5000034614_Saturnispora_silvae@Seq_1649 and COX5A and RIC1 and COX8 and COX7) or (yHMPu5000026145_Ambrosiozyma_vanderkliftii@Seq_1743 and Spathaspora_girioi@Seq_4891 and COX3 and COX9 and yHAB134_Kazachstania_turicensis@Seq_5330 and COX4 and COX13 and yHMPu5000034631_Martiniozyma_abiesophila@Seq_6996 and COX5A and RIC1 and COX8 and COX7) or (yHMPu5000026145_Ambrosiozyma_vanderkliftii@Seq_1743 and Spathaspora_girioi@Seq_5060 and COX3 and COX9 and CYC7 and COX4 and COX13 and COX6 and COX5A and RIC1 and COX8 and COX7) or (yHMPu5000026145_Ambrosiozyma_vanderkliftii@Seq_1743 and Spathaspora_girioi@Seq_5060 and COX3 and COX9 and CYC7 and COX4 and COX13 and yHMPu5000034614_Saturnispora_silvae@Seq_1649 and COX5A and RIC1 and COX8 and COX7) or (yHMPu5000026145_Ambrosiozyma_vanderkliftii@Seq_1743 and Spathaspora_girioi@Seq_5060 and COX3 and COX9 and CYC7 and COX4 and COX13 and yHMPu5000034631_Martiniozyma_abiesophila@Seq_6996 and COX5A and RIC1 and COX8 and COX7) or (yHMPu5000026145_Ambrosiozyma_vanderkliftii@Seq_1743 and Spathaspora_girioi@Seq_5060 and COX3 and COX9 and COX23 and COX20 and COX18 and YCR087C-A and COX11 and COX19) or (yHMPu5000026145_Ambrosiozyma_vanderkliftii@Seq_1743 and Spathaspora_girioi@Seq_5060 and COX3 and COX9 and COX23 and COX20 and COX18 and YCR087C-A and yHMPu5000034631_Martiniozyma_abiesophila@Seq_9324 and COX19) or (yHMPu5000026145_Ambrosiozyma_vanderkliftii@Seq_1743 and Spathaspora_girioi@Seq_5060 and COX3 and COX9 and yHAB134_Kazachstania_turicensis@Seq_5330 and COX4 and COX13 and COX6 and COX5A and RIC1 and COX8 and COX7) or (yHMPu5000026145_Ambrosiozyma_vanderkliftii@Seq_1743 and Spathaspora_girioi@Seq_5060 and COX3 and COX9 and yHAB134_Kazachstania_turicensis@Seq_5330 and COX4 and COX13 and yHMPu5000034614_Saturnispora_silvae@Seq_1649 and COX5A and RIC1 and COX8 and COX7) or (yHMPu5000026145_Ambrosiozyma_vanderkliftii@Seq_1743 and Spathaspora_girioi@Seq_5060 and COX3 and COX9 and yHAB134_Kazachstania_turicensis@Seq_5330 and COX4 and COX13 and yHMPu5000034631_Martiniozyma_abiesophila@Seq_6996 and COX5A and RIC1 and COX8 and COX7) or (yHMPu5000026145_Ambrosiozyma_vanderkliftii@Seq_1743 and yHMPu5000034635_Nadsonia_fulvescens@Seq_4348 and COX3 and COX9 and CYC7 and COX4 and COX13 and COX6 and COX5A and RIC1 and COX8 and COX7) or (yHMPu5000026145_Ambrosiozyma_vanderkliftii@Seq_1743 and yHMPu5000034635_Nadsonia_fulvescens@Seq_4348 and COX3 and COX9 and CYC7 and COX4 and COX13 and yHMPu5000034614_Saturnispora_silvae@Seq_1649 and COX5A and RIC1 and COX8 and COX7) or (yHMPu5000026145_Ambrosiozyma_vanderkliftii@Seq_1743 and yHMPu5000034635_Nadsonia_fulvescens@Seq_4348 and COX3 and COX9 and CYC7 and COX4 and COX13 and yHMPu5000034631_Martiniozyma_abiesophila@Seq_6996 and COX5A and RIC1 and COX8 and COX7) or (yHMPu5000026145_Ambrosiozyma_vanderkliftii@Seq_1743 and yHMPu5000034635_Nadsonia_fulvescens@Seq_4348 and COX3 and COX9 and COX23 and COX20 and COX18 and YCR087C-A and COX11 and COX19) or (yHMPu5000026145_Ambrosiozyma_vanderkliftii@Seq_1743 and yHMPu5000034635_Nadsonia_fulvescens@Seq_4348 and COX3 and COX9 and COX23 and COX20 and COX18 and YCR087C-A and yHMPu5000034631_Martiniozyma_abiesophila@Seq_9324 and COX19) or (yHMPu5000026145_Ambrosiozyma_vanderkliftii@Seq_1743 and yHMPu5000034635_Nadsonia_fulvescens@Seq_4348 and COX3 and COX9 and yHAB134_Kazachstania_turicensis@Seq_5330 and COX4 and COX13 and COX6 and COX5A and RIC1 and COX8 and COX7) or (yHMPu5000026145_Ambrosiozyma_vanderkliftii@Seq_1743 and yHMPu5000034635_Nadsonia_fulvescens@Seq_4348 and COX3 and COX9 and yHAB134_Kazachstania_turicensis@Seq_5330 and COX4 and COX13 and yHMPu5000034614_Saturnispora_silvae@Seq_1649 and COX5A and RIC1 and COX8 and COX7) or (yHMPu5000026145_Ambrosiozyma_vanderkliftii@Seq_1743 and yHMPu5000034635_Nadsonia_fulvescens@Seq_4348 and COX3 and COX9 and yHAB134_Kazachstania_turicensis@Seq_5330 and COX4 and COX13 and yHMPu5000034631_Martiniozyma_abiesophila@Seq_6996 and COX5A and RIC1 and COX8 and COX7) or (yHMPu5000026145_Ambrosiozyma_vanderkliftii@Seq_1743 and yHMPu5000034635_Nadsonia_fulvescens@Seq_5468 and COX3 and COX9 and CYC7 and COX4 and COX13 and COX6 and COX5A and RIC1 and COX8 and COX7) or (yHMPu5000026145_Ambrosiozyma_vanderkliftii@Seq_1743 and yHMPu5000034635_Nadsonia_fulvescens@Seq_5468 and COX3 and COX9 and CYC7 and COX4 and COX13 and yHMPu5000034614_Saturnispora_silvae@Seq_1649 and COX5A and RIC1 and COX8 and COX7) or (yHMPu5000026145_Ambrosiozyma_vanderkliftii@Seq_1743 and yHMPu5000034635_Nadsonia_fulvescens@Seq_5468 and COX3 and COX9 and CYC7 and COX4 and COX13 and yHMPu5000034631_Martiniozyma_abiesophila@Seq_6996 and COX5A and RIC1 and COX8 and COX7) or (yHMPu5000026145_Ambrosiozyma_vanderkliftii@Seq_1743 and yHMPu5000034635_Nadsonia_fulvescens@Seq_5468 and COX3 and COX9 and COX23 and COX20 and COX18 and YCR087C-A and COX11 and COX19) or (yHMPu5000026145_Ambrosiozyma_vanderkliftii@Seq_1743 and yHMPu5000034635_Nadsonia_fulvescens@Seq_5468 and COX3 and COX9 and COX23 and COX20 and COX18 and YCR087C-A and yHMPu5000034631_Martiniozyma_abiesophila@Seq_9324 and COX19) or (yHMPu5000026145_Ambrosiozyma_vanderkliftii@Seq_1743 and yHMPu5000034635_Nadsonia_fulvescens@Seq_5468 and COX3 and COX9 and yHAB134_Kazachstania_turicensis@Seq_5330 and COX4 and COX13 and COX6 and COX5A and RIC1 and COX8 and COX7) or (yHMPu5000026145_Ambrosiozyma_vanderkliftii@Seq_1743 and yHMPu5000034635_Nadsonia_fulvescens@Seq_5468 and COX3 and COX9 and yHAB134_Kazachstania_turicensis@Seq_5330 and COX4 and COX13 and yHMPu5000034614_Saturnispora_silvae@Seq_1649 and COX5A and RIC1 and COX8 and COX7) or (yHMPu5000026145_Ambrosiozyma_vanderkliftii@Seq_1743 and yHMPu5000034635_Nadsonia_fulvescens@Seq_5468 and COX3 and COX9 and yHAB134_Kazachstania_turicensis@Seq_5330 and COX4 and COX13 and yHMPu5000034631_Martiniozyma_abiesophila@Seq_6996 and COX5A and RIC1 and COX8 and COX7) or (yHMPu5000026145_Ambrosiozyma_vanderkliftii@Seq_1743 and yHMPu5000034635_Nadsonia_fulvescens@Seq_840 and COX3 and COX9 and CYC7 and COX4 and COX13 and COX6 and COX5A and RIC1 and COX8 and COX7) or (yHMPu5000026145_Ambrosiozyma_vanderkliftii@Seq_1743 and yHMPu5000034635_Nadsonia_fulvescens@Seq_840 and COX3 and COX9 and CYC7 and COX4 and COX13 and yHMPu5000034614_Saturnispora_silvae@Seq_1649 and COX5A and RIC1 and COX8 and COX7) or (yHMPu5000026145_Ambrosiozyma_vanderkliftii@Seq_1743 and yHMPu5000034635_Nadsonia_fulvescens@Seq_840 and COX3 and COX9 and CYC7 and COX4 and COX13 and yHMPu5000034631_Martiniozyma_abiesophila@Seq_6996 and COX5A and RIC1 and COX8 and COX7) or (yHMPu5000026145_Ambrosiozyma_vanderkliftii@Seq_1743 and yHMPu5000034635_Nadsonia_fulvescens@Seq_840 and COX3 and COX9 and COX23 and COX20 and COX18 and YCR087C-A and COX11 and COX19) or (yHMPu5000026145_Ambrosiozyma_vanderkliftii@Seq_1743 and yHMPu5000034635_Nadsonia_fulvescens@Seq_840 and COX3 and COX9 and COX23 and COX20 and COX18 and YCR087C-A and yHMPu5000034631_Martiniozyma_abiesophila@Seq_9324 and COX19) or (yHMPu5000026145_Ambrosiozyma_vanderkliftii@Seq_1743 and yHMPu5000034635_Nadsonia_fulvescens@Seq_840 and COX3 and COX9 and yHAB134_Kazachstania_turicensis@Seq_5330 and COX4 and COX13 and COX6 and COX5A and RIC1 and COX8 and COX7) or (yHMPu5000026145_Ambrosiozyma_vanderkliftii@Seq_1743 and yHMPu5000034635_Nadsonia_fulvescens@Seq_840 and COX3 and COX9 and yHAB134_Kazachstania_turicensis@Seq_5330 and COX4 and COX13 and yHMPu5000034614_Saturnispora_silvae@Seq_1649 and COX5A and RIC1 and COX8 and COX7) or (yHMPu5000026145_Ambrosiozyma_vanderkliftii@Seq_1743 and yHMPu5000034635_Nadsonia_fulvescens@Seq_840 and COX3 and COX9 and yHAB134_Kazachstania_turicensis@Seq_5330 and COX4 and COX13 and yHMPu5000034631_Martiniozyma_abiesophila@Seq_6996 and COX5A and RIC1 and COX8 and COX7) or (yHMPu5000026145_Ambrosiozyma_vanderkliftii@Seq_1743 and yHMPu5000034946_Ambrosiozyma_oregonensis@Seq_515 and COX3 and COX9 and CYC7 and COX4 and COX13 and COX6 and COX5A and RIC1 and COX8 and COX7) or (yHMPu5000026145_Ambrosiozyma_vanderkliftii@Seq_1743 and yHMPu5000034946_Ambrosiozyma_oregonensis@Seq_515 and COX3 and COX9 and CYC7 and COX4 and COX13 and yHMPu5000034614_Saturnispora_silvae@Seq_1649 and COX5A and RIC1 and COX8 and COX7) or (yHMPu5000026145_Ambrosiozyma_vanderkliftii@Seq_1743 and yHMPu5000034946_Ambrosiozyma_oregonensis@Seq_515 and COX3 and COX9 and CYC7 and COX4 and COX13 and yHMPu5000034631_Martiniozyma_abiesophila@Seq_6996 and COX5A and RIC1 and COX8 and COX7) or (yHMPu5000026145_Ambrosiozyma_vanderkliftii@Seq_1743 and yHMPu5000034946_Ambrosiozyma_oregonensis@Seq_515 and COX3 and COX9 and COX23 and COX20 and COX18 and YCR087C-A and COX11 and COX19) or (yHMPu5000026145_Ambrosiozyma_vanderkliftii@Seq_1743 and yHMPu5000034946_Ambrosiozyma_oregonensis@Seq_515 and COX3 and COX9 and COX23 and COX20 and COX18 and YCR087C-A and yHMPu5000034631_Martiniozyma_abiesophila@Seq_9324 and COX19) or (yHMPu5000026145_Ambrosiozyma_vanderkliftii@Seq_1743 and yHMPu5000034946_Ambrosiozyma_oregonensis@Seq_515 and COX3 and COX9 and yHAB134_Kazachstania_turicensis@Seq_5330 and COX4 and COX13 and COX6 and COX5A and RIC1 and COX8 and COX7) or (yHMPu5000026145_Ambrosiozyma_vanderkliftii@Seq_1743 and yHMPu5000034946_Ambrosiozyma_oregonensis@Seq_515 and COX3 and COX9 and yHAB134_Kazachstania_turicensis@Seq_5330 and COX4 and COX13 and yHMPu5000034614_Saturnispora_silvae@Seq_1649 and COX5A and RIC1 and COX8 and COX7) or (yHMPu5000026145_Ambrosiozyma_vanderkliftii@Seq_1743 and yHMPu5000034946_Ambrosiozyma_oregonensis@Seq_515 and COX3 and COX9 and yHAB134_Kazachstania_turicensis@Seq_5330 and COX4 and COX13 and yHMPu5000034631_Martiniozyma_abiesophila@Seq_6996 and COX5A and RIC1 and COX8 and COX7) or (yHMPu5000026145_Ambrosiozyma_vanderkliftii@Seq_1743 and yHMPu5000034947_Ambrosiozyma_philentoma@Seq_6097 and COX3 and COX9 and CYC7 and COX4 and COX13 and COX6 and COX5A and RIC1 and COX8 and COX7) or (yHMPu5000026145_Ambrosiozyma_vanderkliftii@Seq_1743 and yHMPu5000034947_Ambrosiozyma_philentoma@Seq_6097 and COX3 and COX9 and CYC7 and COX4 and COX13 and yHMPu5000034614_Saturnispora_silvae@Seq_1649 and COX5A and RIC1 and COX8 and COX7) or (yHMPu5000026145_Ambrosiozyma_vanderkliftii@Seq_1743 and yHMPu5000034947_Ambrosiozyma_philentoma@Seq_6097 and COX3 and COX9 and CYC7 and COX4 and COX13 and yHMPu5000034631_Martiniozyma_abiesophila@Seq_6996 and COX5A and RIC1 and COX8 and COX7) or (yHMPu5000026145_Ambrosiozyma_vanderkliftii@Seq_1743 and yHMPu5000034947_Ambrosiozyma_philentoma@Seq_6097 and COX3 and COX9 and COX23 and COX20 and COX18 and YCR087C-A and COX11 and COX19) or (yHMPu5000026145_Ambrosiozyma_vanderkliftii@Seq_1743 and yHMPu5000034947_Ambrosiozyma_philentoma@Seq_6097 and COX3 and COX9 and COX23 and COX20 and COX18 and YCR087C-A and yHMPu5000034631_Martiniozyma_abiesophila@Seq_9324 and COX19) or (yHMPu5000026145_Ambrosiozyma_vanderkliftii@Seq_1743 and yHMPu5000034947_Ambrosiozyma_philentoma@Seq_6097 and COX3 and COX9 and yHAB134_Kazachstania_turicensis@Seq_5330 and COX4 and COX13 and COX6 and COX5A and RIC1 and COX8 and COX7) or (yHMPu5000026145_Ambrosiozyma_vanderkliftii@Seq_1743 and yHMPu5000034947_Ambrosiozyma_philentoma@Seq_6097 and COX3 and COX9 and yHAB134_Kazachstania_turicensis@Seq_5330 and COX4 and COX13 and yHMPu5000034614_Saturnispora_silvae@Seq_1649 and COX5A and RIC1 and COX8 and COX7) or (yHMPu5000026145_Ambrosiozyma_vanderkliftii@Seq_1743 and yHMPu5000034947_Ambrosiozyma_philentoma@Seq_6097 and COX3 and COX9 and yHAB134_Kazachstania_turicensis@Seq_5330 and COX4 and COX13 and yHMPu5000034631_Martiniozyma_abiesophila@Seq_6996 and COX5A and RIC1 and COX8 and COX7) or (yHMPu5000026145_Ambrosiozyma_vanderkliftii@Seq_1743 and yHMPu5000035268_Wickerhamomyces_hampshirensis@Seq_433 and COX3 and COX9 and CYC7 and COX4 and COX13 and COX6 and COX5A and RIC1 and COX8 and COX7) or (yHMPu5000026145_Ambrosiozyma_vanderkliftii@Seq_1743 and yHMPu5000035268_Wickerhamomyces_hampshirensis@Seq_433 and COX3 and COX9 and CYC7 and COX4 and COX13 and yHMPu5000034614_Saturnispora_silvae@Seq_1649 and COX5A and RIC1 and COX8 and COX7) or (yHMPu5000026145_Ambrosiozyma_vanderkliftii@Seq_1743 and yHMPu5000035268_Wickerhamomyces_hampshirensis@Seq_433 and COX3 and COX9 and CYC7 and COX4 and COX13 and yHMPu5000034631_Martiniozyma_abiesophila@Seq_6996 and COX5A and RIC1 and COX8 and COX7) or (yHMPu5000026145_Ambrosiozyma_vanderkliftii@Seq_1743 and yHMPu5000035268_Wickerhamomyces_hampshirensis@Seq_433 and COX3 and COX9 and COX23 and COX20 and COX18 and YCR087C-A and COX11 and COX19) or (yHMPu5000026145_Ambrosiozyma_vanderkliftii@Seq_1743 and yHMPu5000035268_Wickerhamomyces_hampshirensis@Seq_433 and COX3 and COX9 and COX23 and COX20 and COX18 and YCR087C-A and yHMPu5000034631_Martiniozyma_abiesophila@Seq_9324 and COX19) or (yHMPu5000026145_Ambrosiozyma_vanderkliftii@Seq_1743 and yHMPu5000035268_Wickerhamomyces_hampshirensis@Seq_433 and COX3 and COX9 and yHAB134_Kazachstania_turicensis@Seq_5330 and COX4 and COX13 and COX6 and COX5A and RIC1 and COX8 and COX7) or (yHMPu5000026145_Ambrosiozyma_vanderkliftii@Seq_1743 and yHMPu5000035268_Wickerhamomyces_hampshirensis@Seq_433 and COX3 and COX9 and yHAB134_Kazachstania_turicensis@Seq_5330 and COX4 and COX13 and yHMPu5000034614_Saturnispora_silvae@Seq_1649 and COX5A and RIC1 and COX8 and COX7) or (yHMPu5000026145_Ambrosiozyma_vanderkliftii@Seq_1743 and yHMPu5000035268_Wickerhamomyces_hampshirensis@Seq_433 and COX3 and COX9 and yHAB134_Kazachstania_turicensis@Seq_5330 and COX4 and COX13 and yHMPu5000034631_Martiniozyma_abiesophila@Seq_6996 and COX5A and RIC1 and COX8 and COX7) or (yHMPu5000026145_Ambrosiozyma_vanderkliftii@Seq_1743 and yHMPu5000041678_Debaryomyces_prosopidis@Seq_2261 and COX3 and COX9 and CYC7 and COX4 and COX13 and COX6 and COX5A and RIC1 and COX8 and COX7) or (yHMPu5000026145_Ambrosiozyma_vanderkliftii@Seq_1743 and yHMPu5000041678_Debaryomyces_prosopidis@Seq_2261 and COX3 and COX9 and CYC7 and COX4 and COX13 and yHMPu5000034614_Saturnispora_silvae@Seq_1649 and COX5A and RIC1 and COX8 and COX7) or (yHMPu5000026145_Ambrosiozyma_vanderkliftii@Seq_1743 and yHMPu5000041678_Debaryomyces_prosopidis@Seq_2261 and COX3 and COX9 and CYC7 and COX4 and COX13 and yHMPu5000034631_Martiniozyma_abiesophila@Seq_6996 and COX5A and RIC1 and COX8 and COX7) or (yHMPu5000026145_Ambrosiozyma_vanderkliftii@Seq_1743 and yHMPu5000041678_Debaryomyces_prosopidis@Seq_2261 and COX3 and COX9 and COX23 and COX20 and COX18 and YCR087C-A and COX11 and COX19) or (yHMPu5000026145_Ambrosiozyma_vanderkliftii@Seq_1743 and yHMPu5000041678_Debaryomyces_prosopidis@Seq_2261 and COX3 and COX9 and COX23 and COX20 and COX18 and YCR087C-A and yHMPu5000034631_Martiniozyma_abiesophila@Seq_9324 and COX19) or (yHMPu5000026145_Ambrosiozyma_vanderkliftii@Seq_1743 and yHMPu5000041678_Debaryomyces_prosopidis@Seq_2261 and COX3 and COX9 and yHAB134_Kazachstania_turicensis@Seq_5330 and COX4 and COX13 and COX6 and COX5A and RIC1 and COX8 and COX7) or (yHMPu5000026145_Ambrosiozyma_vanderkliftii@Seq_1743 and yHMPu5000041678_Debaryomyces_prosopidis@Seq_2261 and COX3 and COX9 and yHAB134_Kazachstania_turicensis@Seq_5330 and COX4 and COX13 and yHMPu5000034614_Saturnispora_silvae@Seq_1649 and COX5A and RIC1 and COX8 and COX7) or (yHMPu5000026145_Ambrosiozyma_vanderkliftii@Seq_1743 and yHMPu5000041678_Debaryomyces_prosopidis@Seq_2261 and COX3 and COX9 and yHAB134_Kazachstania_turicensis@Seq_5330 and COX4 and COX13 and yHMPu5000034631_Martiniozyma_abiesophila@Seq_6996 and COX5A and RIC1 and COX8 and COX7) or (yHMPu5000026145_Ambrosiozyma_vanderkliftii@Seq_2073 and COX2 and COX3 and COX9 and CYC7 and COX4 and COX13 and COX6 and COX5A and RIC1 and COX8 and COX7) or (yHMPu5000026145_Ambrosiozyma_vanderkliftii@Seq_2073 and COX2 and COX3 and COX9 and CYC7 and COX4 and COX13 and yHMPu5000034614_Saturnispora_silvae@Seq_1649 and COX5A and RIC1 and COX8 and COX7) or (yHMPu5000026145_Ambrosiozyma_vanderkliftii@Seq_2073 and COX2 and COX3 and COX9 and CYC7 and COX4 and COX13 and yHMPu5000034631_Martiniozyma_abiesophila@Seq_6996 and COX5A and RIC1 and COX8 and COX7) or (yHMPu5000026145_Ambrosiozyma_vanderkliftii@Seq_2073 and COX2 and COX3 and COX9 and COX23 and COX20 and COX18 and YCR087C-A and COX11 and COX19) or (yHMPu5000026145_Ambrosiozyma_vanderkliftii@Seq_2073 and COX2 and COX3 and COX9 and COX23 and COX20 and COX18 and YCR087C-A and yHMPu5000034631_Martiniozyma_abiesophila@Seq_9324 and COX19) or (yHMPu5000026145_Ambrosiozyma_vanderkliftii@Seq_2073 and COX2 and COX3 and COX9 and yHAB134_Kazachstania_turicensis@Seq_5330 and COX4 and COX13 and COX6 and COX5A and RIC1 and COX8 and COX7) or (yHMPu5000026145_Ambrosiozyma_vanderkliftii@Seq_2073 and COX2 and COX3 and COX9 and yHAB134_Kazachstania_turicensis@Seq_5330 and COX4 and COX13 and yHMPu5000034614_Saturnispora_silvae@Seq_1649 and COX5A and RIC1 and COX8 and COX7) or (yHMPu5000026145_Ambrosiozyma_vanderkliftii@Seq_2073 and COX2 and COX3 and COX9 and yHAB134_Kazachstania_turicensis@Seq_5330 and COX4 and COX13 and yHMPu5000034631_Martiniozyma_abiesophila@Seq_6996 and COX5A and RIC1 and COX8 and COX7) or (yHMPu5000026145_Ambrosiozyma_vanderkliftii@Seq_2073 and Spathaspora_girioi@Seq_4891 and COX3 and COX9 and CYC7 and COX4 and COX13 and COX6 and COX5A and RIC1 and COX8 and COX7) or (yHMPu5000026145_Ambrosiozyma_vanderkliftii@Seq_2073 and Spathaspora_girioi@Seq_4891 and COX3 and COX9 and CYC7 and COX4 and COX13 and yHMPu5000034614_Saturnispora_silvae@Seq_1649 and COX5A and RIC1 and COX8 and COX7) or (yHMPu5000026145_Ambrosiozyma_vanderkliftii@Seq_2073 and Spathaspora_girioi@Seq_4891 and COX3 and COX9 and CYC7 and COX4 and COX13 and yHMPu5000034631_Martiniozyma_abiesophila@Seq_6996 and COX5A and RIC1 and COX8 and COX7) or (yHMPu5000026145_Ambrosiozyma_vanderkliftii@Seq_2073 and Spathaspora_girioi@Seq_4891 and COX3 and COX9 and COX23 and COX20 and COX18 and YCR087C-A and COX11 and COX19) or (yHMPu5000026145_Ambrosiozyma_vanderkliftii@Seq_2073 and Spathaspora_girioi@Seq_4891 and COX3 and COX9 and COX23 and COX20 and COX18 and YCR087C-A and yHMPu5000034631_Martiniozyma_abiesophila@Seq_9324 and COX19) or (yHMPu5000026145_Ambrosiozyma_vanderkliftii@Seq_2073 and Spathaspora_girioi@Seq_4891 and COX3 and COX9 and yHAB134_Kazachstania_turicensis@Seq_5330 and COX4 and COX13 and COX6 and COX5A and RIC1 and COX8 and COX7) or (yHMPu5000026145_Ambrosiozyma_vanderkliftii@Seq_2073 and Spathaspora_girioi@Seq_4891 and COX3 and COX9 and yHAB134_Kazachstania_turicensis@Seq_5330 and COX4 and COX13 and yHMPu5000034614_Saturnispora_silvae@Seq_1649 and COX5A and RIC1 and COX8 and COX7) or (yHMPu5000026145_Ambrosiozyma_vanderkliftii@Seq_2073 and Spathaspora_girioi@Seq_4891 and COX3 and COX9 and yHAB134_Kazachstania_turicensis@Seq_5330 and COX4 and COX13 and yHMPu5000034631_Martiniozyma_abiesophila@Seq_6996 and COX5A and RIC1 and COX8 and COX7) or (yHMPu5000026145_Ambrosiozyma_vanderkliftii@Seq_2073 and Spathaspora_girioi@Seq_5060 and COX3 and COX9 and CYC7 and COX4 and COX13 and COX6 and COX5A and RIC1 and COX8 and COX7) or (yHMPu5000026145_Ambrosiozyma_vanderkliftii@Seq_2073 and Spathaspora_girioi@Seq_5060 and COX3 and COX9 and CYC7 and COX4 and COX13 and yHMPu5000034614_Saturnispora_silvae@Seq_1649 and COX5A and RIC1 and COX8 and COX7) or (yHMPu5000026145_Ambrosiozyma_vanderkliftii@Seq_2073 and Spathaspora_girioi@Seq_5060 and COX3 and COX9 and CYC7 and COX4 and COX13 and yHMPu5000034631_Martiniozyma_abiesophila@Seq_6996 and COX5A and RIC1 and COX8 and COX7) or (yHMPu5000026145_Ambrosiozyma_vanderkliftii@Seq_2073 and Spathaspora_girioi@Seq_5060 and COX3 and COX9 and COX23 and COX20 and COX18 and YCR087C-A and COX11 and COX19) or (yHMPu5000026145_Ambrosiozyma_vanderkliftii@Seq_2073 and Spathaspora_girioi@Seq_5060 and COX3 and COX9 and COX23 and COX20 and COX18 and YCR087C-A and yHMPu5000034631_Martiniozyma_abiesophila@Seq_9324 and COX19) or (yHMPu5000026145_Ambrosiozyma_vanderkliftii@Seq_2073 and Spathaspora_girioi@Seq_5060 and COX3 and COX9 and yHAB134_Kazachstania_turicensis@Seq_5330 and COX4 and COX13 and COX6 and COX5A and RIC1 and COX8 and COX7) or (yHMPu5000026145_Ambrosiozyma_vanderkliftii@Seq_2073 and Spathaspora_girioi@Seq_5060 and COX3 and COX9 and yHAB134_Kazachstania_turicensis@Seq_5330 and COX4 and COX13 and yHMPu5000034614_Saturnispora_silvae@Seq_1649 and COX5A and RIC1 and COX8 and COX7) or (yHMPu5000026145_Ambrosiozyma_vanderkliftii@Seq_2073 and Spathaspora_girioi@Seq_5060 and COX3 and COX9 and yHAB134_Kazachstania_turicensis@Seq_5330 and COX4 and COX13 and yHMPu5000034631_Martiniozyma_abiesophila@Seq_6996 and COX5A and RIC1 and COX8 and COX7) or (yHMPu5000026145_Ambrosiozyma_vanderkliftii@Seq_2073 and yHMPu5000034635_Nadsonia_fulvescens@Seq_4348 and COX3 and COX9 and CYC7 and COX4 and COX13 and COX6 and COX5A and RIC1 and COX8 and COX7) or (yHMPu5000026145_Ambrosiozyma_vanderkliftii@Seq_2073 and yHMPu5000034635_Nadsonia_fulvescens@Seq_4348 and COX3 and COX9 and CYC7 and COX4 and COX13 and yHMPu5000034614_Saturnispora_silvae@Seq_1649 and COX5A and RIC1 and COX8 and COX7) or (yHMPu5000026145_Ambrosiozyma_vanderkliftii@Seq_2073 and yHMPu5000034635_Nadsonia_fulvescens@Seq_4348 and COX3 and COX9 and CYC7 and COX4 and COX13 and yHMPu5000034631_Martiniozyma_abiesophila@Seq_6996 and COX5A and RIC1 and COX8 and COX7) or (yHMPu5000026145_Ambrosiozyma_vanderkliftii@Seq_2073 and yHMPu5000034635_Nadsonia_fulvescens@Seq_4348 and COX3 and COX9 and COX23 and COX20 and COX18 and YCR087C-A and COX11 and COX19) or (yHMPu5000026145_Ambrosiozyma_vanderkliftii@Seq_2073 and yHMPu5000034635_Nadsonia_fulvescens@Seq_4348 and COX3 and COX9 and COX23 and COX20 and COX18 and YCR087C-A and yHMPu5000034631_Martiniozyma_abiesophila@Seq_9324 and COX19) or (yHMPu5000026145_Ambrosiozyma_vanderkliftii@Seq_2073 and yHMPu5000034635_Nadsonia_fulvescens@Seq_4348 and COX3 and COX9 and yHAB134_Kazachstania_turicensis@Seq_5330 and COX4 and COX13 and COX6 and COX5A and RIC1 and COX8 and COX7) or (yHMPu5000026145_Ambrosiozyma_vanderkliftii@Seq_2073 and yHMPu5000034635_Nadsonia_fulvescens@Seq_4348 and COX3 and COX9 and yHAB134_Kazachstania_turicensis@Seq_5330 and COX4 and COX13 and yHMPu5000034614_Saturnispora_silvae@Seq_1649 and COX5A and RIC1 and COX8 and COX7) or (yHMPu5000026145_Ambrosiozyma_vanderkliftii@Seq_2073 and yHMPu5000034635_Nadsonia_fulvescens@Seq_4348 and COX3 and COX9 and yHAB134_Kazachstania_turicensis@Seq_5330 and COX4 and COX13 and yHMPu5000034631_Martiniozyma_abiesophila@Seq_6996 and COX5A and RIC1 and COX8 and COX7) or (yHMPu5000026145_Ambrosiozyma_vanderkliftii@Seq_2073 and yHMPu5000034635_Nadsonia_fulvescens@Seq_5468 and COX3 and COX9 and CYC7 and COX4 and COX13 and COX6 and COX5A and RIC1 and COX8 and COX7) or (yHMPu5000026145_Ambrosiozyma_vanderkliftii@Seq_2073 and yHMPu5000034635_Nadsonia_fulvescens@Seq_5468 and COX3 and COX9 and CYC7 and COX4 and COX13 and yHMPu5000034614_Saturnispora_silvae@Seq_1649 and COX5A and RIC1 and COX8 and COX7) or (yHMPu5000026145_Ambrosiozyma_vanderkliftii@Seq_2073 and yHMPu5000034635_Nadsonia_fulvescens@Seq_5468 and COX3 and COX9 and CYC7 and COX4 and COX13 and yHMPu5000034631_Martiniozyma_abiesophila@Seq_6996 and COX5A and RIC1 and COX8 and COX7) or (yHMPu5000026145_Ambrosiozyma_vanderkliftii@Seq_2073 and yHMPu5000034635_Nadsonia_fulvescens@Seq_5468 and COX3 and COX9 and COX23 and COX20 and COX18 and YCR087C-A and COX11 and COX19) or (yHMPu5000026145_Ambrosiozyma_vanderkliftii@Seq_2073 and yHMPu5000034635_Nadsonia_fulvescens@Seq_5468 and COX3 and COX9 and COX23 and COX20 and COX18 and YCR087C-A and yHMPu5000034631_Martiniozyma_abiesophila@Seq_9324 and COX19) or (yHMPu5000026145_Ambrosiozyma_vanderkliftii@Seq_2073 and yHMPu5000034635_Nadsonia_fulvescens@Seq_5468 and COX3 and COX9 and yHAB134_Kazachstania_turicensis@Seq_5330 and COX4 and COX13 and COX6 and COX5A and RIC1 and COX8 and COX7) or (yHMPu5000026145_Ambrosiozyma_vanderkliftii@Seq_2073 and yHMPu5000034635_Nadsonia_fulvescens@Seq_5468 and COX3 and COX9 and yHAB134_Kazachstania_turicensis@Seq_5330 and COX4 and COX13 and yHMPu5000034614_Saturnispora_silvae@Seq_1649 and COX5A and RIC1 and COX8 and COX7) or (yHMPu5000026145_Ambrosiozyma_vanderkliftii@Seq_2073 and yHMPu5000034635_Nadsonia_fulvescens@Seq_5468 and COX3 and COX9 and yHAB134_Kazachstania_turicensis@Seq_5330 and COX4 and COX13 and yHMPu5000034631_Martiniozyma_abiesophila@Seq_6996 and COX5A and RIC1 and COX8 and COX7) or (yHMPu5000026145_Ambrosiozyma_vanderkliftii@Seq_2073 and yHMPu5000034635_Nadsonia_fulvescens@Seq_840 and COX3 and COX9 and CYC7 and COX4 and COX13 and COX6 and COX5A and RIC1 and COX8 and COX7) or (yHMPu5000026145_Ambrosiozyma_vanderkliftii@Seq_2073 and yHMPu5000034635_Nadsonia_fulvescens@Seq_840 and COX3 and COX9 and CYC7 and COX4 and COX13 and yHMPu5000034614_Saturnispora_silvae@Seq_1649 and COX5A and RIC1 and COX8 and COX7) or (yHMPu5000026145_Ambrosiozyma_vanderkliftii@Seq_2073 and yHMPu5000034635_Nadsonia_fulvescens@Seq_840 and COX3 and COX9 and CYC7 and COX4 and COX13 and yHMPu5000034631_Martiniozyma_abiesophila@Seq_6996 and COX5A and RIC1 and COX8 and COX7) or (yHMPu5000026145_Ambrosiozyma_vanderkliftii@Seq_2073 and yHMPu5000034635_Nadsonia_fulvescens@Seq_840 and COX3 and COX9 and COX23 and COX20 and COX18 and YCR087C-A and COX11 and COX19) or (yHMPu5000026145_Ambrosiozyma_vanderkliftii@Seq_2073 and yHMPu5000034635_Nadsonia_fulvescens@Seq_840 and COX3 and COX9 and COX23 and COX20 and COX18 and YCR087C-A and yHMPu5000034631_Martiniozyma_abiesophila@Seq_9324 and COX19) or (yHMPu5000026145_Ambrosiozyma_vanderkliftii@Seq_2073 and yHMPu5000034635_Nadsonia_fulvescens@Seq_840 and COX3 and COX9 and yHAB134_Kazachstania_turicensis@Seq_5330 and COX4 and COX13 and COX6 and COX5A and RIC1 and COX8 and COX7) or (yHMPu5000026145_Ambrosiozyma_vanderkliftii@Seq_2073 and yHMPu5000034635_Nadsonia_fulvescens@Seq_840 and COX3 and COX9 and yHAB134_Kazachstania_turicensis@Seq_5330 and COX4 and COX13 and yHMPu5000034614_Saturnispora_silvae@Seq_1649 and COX5A and RIC1 and COX8 and COX7) or (yHMPu5000026145_Ambrosiozyma_vanderkliftii@Seq_2073 and yHMPu5000034635_Nadsonia_fulvescens@Seq_840 and COX3 and COX9 and yHAB134_Kazachstania_turicensis@Seq_5330 and COX4 and COX13 and yHMPu5000034631_Martiniozyma_abiesophila@Seq_6996 and COX5A and RIC1 and COX8 and COX7) or (yHMPu5000026145_Ambrosiozyma_vanderkliftii@Seq_2073 and yHMPu5000034946_Ambrosiozyma_oregonensis@Seq_515 and COX3 and COX9 and CYC7 and COX4 and COX13 and COX6 and COX5A and RIC1 and COX8 and COX7) or (yHMPu5000026145_Ambrosiozyma_vanderkliftii@Seq_2073 and yHMPu5000034946_Ambrosiozyma_oregonensis@Seq_515 and COX3 and COX9 and CYC7 and COX4 and COX13 and yHMPu5000034614_Saturnispora_silvae@Seq_1649 and

Subsystem: Sulfur metabolism